A KEGG organism pathway
Organism: Caldanaerobacter subterraneus subsp. tengcongensis (Prokaryotes > Bacteria > Clostridia > Caldanaerobacter)
The steps and any description are KEGG's general ones. This genome's genes are matched to them by orthology.

Reactions:
  Carbamoyl phosphate => Carbamate. ATP + Carbamate <=> ADP + Carbamoyl phosphate (R01395, EC 2.7.2.2). Catalysed by carbamate kinase: ArcC (TTE0533).
  Ammonia => L-Glutamine. ATP + L-Glutamate + Ammonia <=> ADP + Orthophosphate + L-Glutamine (R00253, EC 6.3.1.2). Catalysed by glutamine synthetase: GlnA (TTE0821).
  L-Glutamate <=> Ammonia. L-Glutamate + NAD+ + H2O <=> 2-Oxoglutarate + Ammonia + NADH + H+ (R00243, EC 1.4.1.2). Catalysed by glutamate dehydrogenase: GdhA (TTE1205), GdhA2 (TTE1344).
  L-Glutamate <=> Ammonia. L-Glutamate + NADP+ + H2O <=> 2-Oxoglutarate + Ammonia + NADPH + H+ (R00248, EC 1.4.1.13). Catalysed by glutamate synthase (NADPH) small chain: GltD (TTE0567), GltD2 (TTE0693).
  L-Glutamine => L-Glutamate. 2 L-Glutamate + NADP+ <=> L-Glutamine + 2-Oxoglutarate + NADPH + H+ (R00114, EC 1.4.1.13). Catalysed by glutamate synthase (NADPH) small chain: GltD, GltD2.
  Hydroxylamine => Ammonia. Ammonia + NAD+ + H2O <=> Hydroxylamine + NADH + H+ (R00143, EC 1.7.99.1). Catalysed by hydroxylamine reductase: TTE2772.
  Formamide => Ammonia + Formate. Formamide + H2O <=> Formate + Ammonia (R00524, EC 3.5.1.49). Catalysed by formamidase: TTE0307.

This pathway is Nitrogen metabolism - Caldanaerobacter subterraneus subsp. tengcongensis.
KEGG pathway tte00910
Class: Metabolism > Energy metabolism
